Organism: Homo sapiens

Components:
PLD2 (Phospholipase D2, UniProt O14939)
DNAJA2 (DnaJ homolog subfamily A member 2, UniProt O60884)
TUBB4A (Tubulin beta-4A chain, UniProt P04350)
TUBB (Tubulin beta chain, UniProt P07437)
FAS (Tumor necrosis factor receptor superfamily member 6, UniProt P25445)
CAD (Multifunctional protein CAD, UniProt P27708)
DNAJA1 (DnaJ homolog subfamily A member 1, UniProt P31689)
ARL2 (ADP-ribosylation factor-like protein 2, UniProt P36404)
RPS27 (Small ribosomal subunit protein eS27, UniProt P42677)
TUBA1B (Tubulin alpha-1B chain, UniProt P68363)
CDC42EP1 (Cdc42 effector protein 1, UniProt Q00587)
TUBB2A (Tubulin beta-2A chain, UniProt Q13885)
CAPS (Calcyphosin, UniProt Q13938)
TUBA1A (Tubulin alpha-1A chain, UniProt Q71U36)
TTC5 (Tetratricopeptide repeat protein 5, UniProt Q8N0Z6)
MADD (MAP kinase-activating death domain protein, UniProt Q8WXG6)
TBCD (Tubulin-specific chaperone D, UniProt Q9BTW9)
TUBB6 (Tubulin beta-6 chain, UniProt Q9BUF5)
TUBA4B (Tubulin-like protein alpha-4B, UniProt Q9H853)
TCP11L1 (T-complex protein 11-like protein 1, UniProt Q9NUJ3)

hu.MAP: huMAP3_07544.1
Evidence: machine learning method evidence used in automatic assertion (ECO:0008004)

Complex: Predicted complex ARL2-CAD-CAPS-CDC42EP1 and others
Complex Portal accession: CPX-14497